A KEGG organism pathway
Organism: Botrytis cinerea (gray mold) (Eukaryotes > Fungi > Ascomycetes > Leotiomycetes)
Genes are placed on KEGG's reference pathway by orthology. The organism may not use every step.

Genes
- Bcrpb2 (BCIN_14g01590): Bcrpb2 [K03010; EC 2.7.7.6]
- BCIN_05g01420: Bcrpo21 [K03006; EC 2.7.7.6]
- BCIN_07g01790: hypothetical protein [K03006; EC 2.7.7.6]
- Bcrpb3 (BCIN_09g02810): Bcrpb3 [K03011]
- BCIN_05g03980: Bcrpb11 [K03008]
- Bcrpb4 (BCIN_15g00340): Bcrpb4 [K03012]
- Bcrpb7 (BCIN_15g01820): Bcrpb7 [K03015]
- Bcrpb9 (BCIN_16g03710): Bcrpb9 [K03017]
- Bcret1 (BCIN_04g03970): Bcret1 [K03021; EC 2.7.7.6]
- BCIN_04g01600: Bcrpo31 [K03018; EC 2.7.7.6]
- BCIN_03g02430: Bcrpc19 [K03020]
- BCIN_06g05640: Bcrpc40 [K03027]
- BCIN_02g02530: Bcrpc82 [K03023]
- BCIN_08g06090: hypothetical protein [K03026]
- BCIN_12g03590: hypothetical protein [K14721]
- BCIN_05g06310: Bcrpc34 [K03025]
- BCIN_01g01780: hypothetical protein [K03024]
- BCIN_02g03460: Bcrpc25 [K03022]
- BCIN_05g05570: hypothetical protein [K25304]
- BCIN_09g04120: Bcrpc11 [K03019]
- BCIN_03g07720: Bcrpa135 [K03002; EC 2.7.7.6]
- BCIN_13g04380: Bcrpa190 [K02999; EC 2.7.7.6]
- BCIN_12g01930: Bcrpa12 [K03000]
- BCIN_14g02770: Bcrpa43 [K03004]
- BCIN_03g05790: Bcrpa49 [K03005]
- Bcrpb5 (BCIN_06g07270): Bcrpb5 [K03013]
- BCIN_10g02330: Bcrpo26 [K03014]
- Bcrpb8 (BCIN_12g02760): Bcrpb8 [K03016]
- BCIN_11g04480: Bcrpc10 [K03009]
- BCIN_05g02320: Bcrpb10 [K03007]

This pathway is RNA polymerase - Botrytis cinerea (gray mold).
KEGG pathway bfu03020
Class: Genetic Information Processing > Transcription
